Organism: Entomobacter blattae. Proteins placed by automatic annotation (unreviewed entries).

Member: aldose 1-epimerase (EC 5.1.3.3). Genes: mro (JGUZn3_09860, A0A7H1NR06)
  alpha-D-glucose = beta-D-glucose [RHEA:10264]

Pathway: hexose metabolism (carbohydrate metabolism) in Entomobacter blattae.
